GDP-L-fucose biosynthesis via de novo pathway in Penelope pileata

Class: Nucleotide-sugar biosynthesis. Proteins placed by automatic annotation (unreviewed entries).

Sub-pathway: GDP-L-fucose from GDP-alpha-D-mannose
Step 1 of 2: GDP-mannose 4,6-dehydratase (EC 4.2.1.47). Genes: Gmds (PENPIL_R13448, A0A851NGC8)
  GDP-alpha-D-mannose = GDP-4-dehydro-alpha-D-rhamnose + H2O [RHEA:23820]
Step 2 of 2: GDP-L-fucose synthase (EC 1.1.1.271). Genes: Tsta3 (PENPIL_R10982, A0A851P1J6)
  GDP-beta-L-fucose + NADP(+) = GDP-4-dehydro-alpha-D-rhamnose + NADPH + H(+) [RHEA:18885]
